N(7)-methylguanine-tRNA biosynthesis in Acetonema longum DSM 6540

Class: tRNA modification. Proteins placed by automatic annotation (unreviewed entries).

Member: tRNA (guanine(46)-N(7))-methyltransferase (EC 2.1.1.33). Genes: trmB (ALO_13932, F7NL14)
  guanosine(46) in tRNA + S-adenosyl-L-methionine = N(7)-methylguanosine(46) in tRNA + S-adenosyl-L-homocysteine [RHEA:42708]
